Murein Recycling in Uliginosibacterium gangwonense DSM 18521
Subsystem of EMBL GEMs Uliginosibacterium gangwonense DSM 18521, a genome-scale metabolic model of Uliginosibacterium gangwonense DSM 18521. It holds 28 reactions and 19 genes.
The model file names no subsystems; reactions are grouped by the subsystem or pathway that their identifiers have in BiGG, VMH, KEGG or MetaCyc, so a group may be only a fragment of its pathway.

- H2O + Two disacharide linked murein units, pentapeptide crosslinked tetrapeptide (A2pm->D-ala) (middle of chain) → Two linked disacharide pentapeptide and tetrapeptide murein units (uncrosslinked, middle of chain) in the periplasm. Murein D,D-endopeptidase (murein5px4p) (periplasm), encoded by WP_018605249.1 or WP_018607787.1.
- H2O + Three disacharide linked murein units (tetrapeptide crosslinked tetrapeptide (A2pm->D-ala) & tetrapeptide corsslinked tetrapeptide (A2pm->D-ala)) (middle of chain) → Three disacharide linked murein units (tetrapeptide crosslinked tetrapeptide (A2pm->D-ala), one uncrosslinked tetrapaptide) (middle of chain) in the periplasm. Murein D,D-endopeptidase (murein4px4px4p) (periplasm), encoded by WP_018605249.1 or WP_018607787.1.
- Three disacharide linked murein units (tetrapeptide crosslinked tetrapeptide (A2pm->D-ala), one uncrosslinked tetrapaptide) (middle of chain) → N-Acetyl-D-glucosamine(anhydrous)N-Acetylmuramyl-tetrapeptide + Two disacharide linked murein units, tetrapeptide corsslinked tetrapeptide (A2pm->D-ala) (middle of chain) in the periplasm. Murein lytic transglycosylase (murein4px4p4p) (periplasm), encoded by WP_018605058.1 or WP_018606732.1 or WP_018607847.1 or WP_018610742.1 or WP_083917742.1 or WP_083917771.1.
- N-Acetyl-D-glucosamine(anhydrous)N-Acetylmuramyl-tetrapeptide + H2O → L-alanine-D-glutamate-meso-2,6-diaminoheptanedioate-D-alanine + N-Acetyl-D-glucosamine(anhydrous)N-Acetylmuramic acid in the periplasm. N-Acetyl-D-glucosamine(anhydrous)N-Acetylmuramyl-tetrapeptide amidase (periplasm), encoded by WP_026259425.1 or WP_083917598.1.
- ATP [cytosol] + H2O [cytosol] + L-alanine-D-glutamate-meso-2,6-diaminoheptanedioate-D-alanine [periplasm] → L-alanine-D-glutamate-meso-2,6-diaminoheptanedioate-D-alanine [cytosol] + ADP [cytosol] + H+ [cytosol] + Phosphate [cytosol]. Tetrapeptide (LalaDgluMdapDala) transport via ABC system (periplasm), no gene assigned.
- L-alanine-D-glutamate-meso-2,6-diaminoheptanedioate-D-alanine + ATP + UDP-N-acetylmuramate → ADP + H+ + Phosphate + UDP-N-acetylmuramoyl-L-alanyl-D-gamma-glutamyl-meso-2,6-diaminopimelate-D-alanine in the cytosol. UDP-N-acetylmuramate:L-alanyl-gamma-D-glutamyl-meso-diaminopimelate-D-alanine ligase, encoded by WP_018608384.1.
- H2O + UDP-N-acetylmuramoyl-L-alanyl-D-gamma-glutamyl-meso-2,6-diaminopimelate-D-alanine → D-Alanine + UDP-N-acetylmuramoyl-L-alanyl-D-gamma-glutamyl-meso-2,6-diaminopimelate in the cytosol. UDP-N-acetylmuramoyl-L-alanyl-D-gamma-glutamyl-meso-2,6-diaminopimelate-D-alanine L,D-carboxypeptidase, no gene assigned.
- N-Acetyl-D-glucosamine(anhydrous)N-Acetylmuramic acid [periplasm] + H+ [periplasm] → N-Acetyl-D-glucosamine(anhydrous)N-Acetylmuramic acid [cytosol] + H+ [cytosol]. GlcNAc-anhMurNAc transport in via proton symport (periplasm), encoded by WP_018610534.1.
- N-Acetyl-D-glucosamine(anhydrous)N-Acetylmuramic acid + H2O → N-Acetyl-D-glucosamine + 1,6-anhydrous-N-Acetylmuramate in the cytosol. N-Acetyl-D-glucosamine(anhydrous)N-Acetylmuramyl beta -1,4-N-acetylglucosaminidase, encoded by WP_018607111.1.
- N-Acetyl-D-glucosamine + ATP → N-Acetyl-D-glucosamine 6-phosphate + ADP + H+ in the cytosol. N-acetylglucosamine kinase (EC 2.7.1.59), no gene assigned.
- 1,6-anhydrous-N-Acetylmuramate + ATP + H2O → N-acetylmuramate 6-phosphate + ADP + H+ in the cytosol. 1,6-anhydrous-N-Acetylmuramate kinase, no gene assigned.
- N-Acetyl-D-glucosamine(anhydrous)N-Acetylmuramyl-tetrapeptide [periplasm] + H+ [periplasm] → N-Acetyl-D-glucosamine(anhydrous)N-Acetylmuramyl-tetrapeptide [cytosol] + H+ [cytosol]. GlcNAc-anhMurNAc tetrapeptide transport in via proton symport (periplasm), encoded by WP_018610534.1.
- N-Acetyl-D-glucosamine(anhydrous)N-Acetylmuramyl-tetrapeptide + H2O → L-alanine-D-glutamate-meso-2,6-diaminoheptanedioate-D-alanine + N-Acetyl-D-glucosamine(anhydrous)N-Acetylmuramic acid in the cytosol. N-Acetyl-D-glucosamine(anhydrous)N-Acetylmuramyl-tetrapeptide amidase, encoded by WP_018607793.1.
- N-Acetyl-D-glucosamine(anhydrous)N-Acetylmuramyl-tetrapeptide + H2O → N-Acetyl-D-glucosamine + 1,6-anhydrous-N-Acetylmuramyl-tetrapeptide in the cytosol. N-Acetyl-D-glucosamine(anhydrous)N-Acetylmuramyl-tetrapeptide beta -1,4-N-acetylglucosaminidase, encoded by WP_018607111.1.
- 1,6-anhydrous-N-Acetylmuramyl-tetrapeptide + H2O → L-alanine-D-glutamate-meso-2,6-diaminoheptanedioate-D-alanine + 1,6-anhydrous-N-Acetylmuramate in the cytosol. Anhydrous-N-Acetylmuramyl-tetrapeptide amidase, encoded by WP_018607793.1.
- H2O + Two disacharide linked murein units, tetrapeptide corsslinked tetrapeptide (A2pm->D-ala) (middle of chain) → Two linked disacharide tetrapeptide murein units (uncrosslinked, middle of chain) in the periplasm. Murein D,D-endopeptidase (murein4px4p) (periplasm), encoded by WP_018605249.1 or WP_018607787.1.
- Two linked disacharide tetrapeptide murein units (uncrosslinked, middle of chain) → 2 N-Acetyl-D-glucosamine(anhydrous)N-Acetylmuramyl-tetrapeptide in the periplasm. Murein lytic transglycosylase (murein4p4p) (periplasm), encoded by WP_018605058.1 or WP_018606732.1 or WP_018607847.1 or WP_018610742.1 or WP_083917742.1 or WP_083917771.1.
- H2O + Two disacharide linked murein units, tripeptide crosslinked tripeptide (A2pm->A2pm) (middle of chain) → Two linked disacharide tripeptide murein units (uncrosslinked, middle of chain) in the periplasm. Murein L,D-endopeptidase (murein3px3p) (periplasm), encoded by WP_018606038.1 or WP_018606202.1 or WP_018606300.1 or WP_018606993.1 or WP_018610060.1.
- Two linked disacharide tripeptide murein units (uncrosslinked, middle of chain) → 2 N-Acetyl-D-glucosamine(anhydrous)N-Acetylmuramyl-tripeptide in the periplasm. Murein lytic transglycosylase (murein3p3p) (periplasm), encoded by WP_018605058.1 or WP_018606732.1 or WP_018607847.1 or WP_018610742.1 or WP_083917742.1 or WP_083917771.1.
- N-Acetyl-D-glucosamine(anhydrous)N-Acetylmuramyl-tripeptide + H2O → L-alanine-D-glutamate-meso-2,6-diaminoheptanedioate + N-Acetyl-D-glucosamine(anhydrous)N-Acetylmuramic acid in the periplasm. N-Acetyl-D-glucosamine(anhydrous)N-Acetylmuramyl-tripeptide amidase (periplasm), encoded by WP_026259425.1 or WP_083917598.1.
- ATP [cytosol] + H2O [cytosol] + L-alanine-D-glutamate-meso-2,6-diaminoheptanedioate [periplasm] → L-alanine-D-glutamate-meso-2,6-diaminoheptanedioate [cytosol] + ADP [cytosol] + H+ [cytosol] + Phosphate [cytosol]. Tripeptide (LalaDgluMdap) transport via ABC system (periplasm), no gene assigned.
- L-alanine-D-glutamate-meso-2,6-diaminoheptanedioate + ATP + UDP-N-acetylmuramate → ADP + H+ + Phosphate + UDP-N-acetylmuramoyl-L-alanyl-D-gamma-glutamyl-meso-2,6-diaminopimelate in the cytosol. UDP-N-acetylmuramate:L-alanyl-gamma-D-glutamyl-meso-diaminopimelate ligase, encoded by WP_018608384.1.
- N-Acetyl-D-glucosamine(anhydrous)N-Acetylmuramyl-tripeptide [periplasm] + H+ [periplasm] → N-Acetyl-D-glucosamine(anhydrous)N-Acetylmuramyl-tripeptide [cytosol] + H+ [cytosol]. GlcNAc-anhMurNAc tripeptide transport in via proton symport (periplasm), encoded by WP_018610534.1.
- N-Acetyl-D-glucosamine(anhydrous)N-Acetylmuramyl-tripeptide + H2O → L-alanine-D-glutamate-meso-2,6-diaminoheptanedioate + N-Acetyl-D-glucosamine(anhydrous)N-Acetylmuramic acid in the cytosol. N-Acetyl-D-glucosamine(anhydrous)N-Acetylmuramyl-tripeptide amidase, encoded by WP_018607793.1.
- N-Acetyl-D-glucosamine(anhydrous)N-Acetylmuramyl-tripeptide + H2O → N-Acetyl-D-glucosamine + 1,6-anhydrous-N-Acetylmuramyl-tripeptide in the cytosol. N-Acetyl-D-glucosamine(anhydrous)N-Acetylmuramyl-tripeptide beta -1,4-N-acetylglucosaminidase, encoded by WP_018607111.1.
- 1,6-anhydrous-N-Acetylmuramyl-tripeptide + H2O → L-alanine-D-glutamate-meso-2,6-diaminoheptanedioate + 1,6-anhydrous-N-Acetylmuramate in the cytosol. Anhydrous-N-Acetylmuramyl-tripeptide amidase, encoded by WP_018607793.1.
- H2O + Two disacharide linked murein units, pentapeptide corsslinked tripeptide (A2pm->A2pm) (middle of chain) → Two linked disacharide pentapeptide and tripeptide murein units (uncrosslinked, middle of chain) in the periplasm. Murein L,D-endopeptidase (murein5px3p) (periplasm), encoded by WP_018606038.1 or WP_018606202.1 or WP_018606300.1 or WP_018606993.1 or WP_018610060.1.
- Two linked disacharide tetrapeptide and tripeptide murein units (uncrosslinked, middle of chain) → N-Acetyl-D-glucosamine(anhydrous)N-Acetylmuramyl-tripeptide + N-Acetyl-D-glucosamine(anhydrous)N-Acetylmuramyl-tetrapeptide in the periplasm. Murein lytic transglycosylase (murein4p3p) (periplasm), encoded by WP_018605058.1 or WP_018606732.1 or WP_018607847.1 or WP_018610742.1 or WP_083917742.1 or WP_083917771.1.

Genes: WP_018607793.1, WP_026259425.1, WP_083917598.1, WP_018607111.1, WP_018610534.1, WP_018605249.1, WP_018607787.1, WP_018606038.1, WP_018606202.1, WP_018606300.1, WP_018606993.1, WP_018610060.1, WP_018605058.1, WP_018606732.1, WP_018607847.1, WP_018610742.1, WP_083917742.1, WP_083917771.1, WP_018608384.1